Inositol phosphate metabolism in Lachnospiraceae nov ERR1022274
Subsystem of AGORA2 Lachnospiraceae nov ERR1022274, a genome-scale metabolic model of Lachnospiraceae nov ERR1022274, version 2.01. It holds 4 reactions and 2 genes.
Reactions are grouped by the subsystem they have in other AGORA2 strains.

1. Myo-Inositol 1-Phosphatase (MI1PP), EC 3.1.3.25
   H2O + 1D-myo-inositol 1-phosphate(2-) → myo-inositol + phosphate  (cytoplasm)
   Genes: ERR1022274.contigs.RAST.CDS.992

2. inositol 2 dehydrogenase (INS2D), EC 1.1.1.18
   myo-inositol + NAD+ → 2-Inosose + H+ + NADH  (cytoplasm)
   Genes: ERR1022274.contigs.RAST.CDS.1571

3. Myo-Inositol 3-Phosphatase (MI3PP), EC 3.1.3.25
   H2O + 1D-myo-inositol 3-phosphate(2-) → myo-inositol + phosphate  (cytoplasm)
   Genes: ERR1022274.contigs.RAST.CDS.992

4. Myo-Inositol 4-Phosphatase (MI4PP), EC 3.1.3.25
   H2O + 1D-myo-inositol 4-phosphate(2-) → myo-inositol + phosphate  (cytoplasm)
   Genes: ERR1022274.contigs.RAST.CDS.992